Pcarneum (Penicillium-GEMs): tRNA charging
Organism: Penicillium carneum
17 reactions and 20 genes.
The model file names no subsystems; reactions are grouped by the subsystem or pathway that their identifiers have in BiGG, VMH, KEGG or MetaCyc, so a group may be only a fragment of its pathway.

1. no name ASNS-ENZRXN (ASPARAGINE--TRNA-LIGASE-RXN)
   ATP + tRNAasn + L-asparagine => an L-asparaginyl-[tRNAasn] + diphosphate + AMP  (CCO-CYTOSOL)
   Genes: PcarLCP05634S1817-1g12842

2. no name METG-ENZRXN (METHIONINE--TRNA-LIGASE-RXN)
   ATP + L-methionine + elongator tRNAmet => diphosphate + an L-methionyl-[elongator tRNAmet] + AMP  (CCO-CYTOSOL)
   Genes: PcarLCP05634S0134-2g03451

3. no name THRS-ENZRXN (THREONINE--TRNA-LIGASE-RXN)
   L-threonine + a tRNAthr + ATP => AMP + an L-threonyl-[tRNAthr] + diphosphate  (CCO-CYTOSOL)
   Genes: PcarLCP05634S1145-2g11050

4. no name TRPS-ENZRXN (TRYPTOPHAN--TRNA-LIGASE-RXN)
   a tRNAtrp + ATP + L-tryptophan => an L-tryptophanyl-[tRNAtrp] + AMP + diphosphate  (CCO-CYTOSOL)
   Genes: PcarLCP05634S0428-1g07156

5. no name CYSS-ENZRXN (CYSTEINE--TRNA-LIGASE-RXN)
   ATP + L-cysteine + a tRNAcys => AMP + an L-cysteinyl-[tRNAcys] + diphosphate  (CCO-CYTOSOL)
   Genes: PcarLCP05634S0579-2g08383

6. no name ENZRXN-16716 (SERINE--TRNA-LIGASE-RXN)
   L-serine + ATP + a tRNAser => diphosphate + AMP + an L-seryl-[tRNAser]  (CCO-CYTOSOL)
   Genes: PcarLCP05634S0048-3g01581

7. no name ENZRXN-15097 (GLUTAMINE--TRNA-LIGASE-RXN)
   L-glutamine + ATP + a tRNAgln => diphosphate + an L-glutaminyl-[tRNAgln] + AMP  (CCO-CYTOSOL)
   Genes: PcarLCP05634S0026-3g00946

8. no name VALS-ENZRXN (VALINE--TRNA-LIGASE-RXN)
   ATP + a tRNAval + L-valine => AMP + diphosphate + an L-valyl-[tRNAval]  (CCO-CYTOSOL)
   Genes: PcarLCP05634S0117-5g03146

9. no name LEUS-ENZRXN (LEUCINE--TRNA-LIGASE-RXN)
   ATP + L-leucine + a tRNAleu => an L-leucyl-[tRNAleu] + diphosphate + AMP  (CCO-CYTOSOL)
   Genes: PcarLCP05634S0245-1g05129 or PcarLCP05634S0441-1g07270

10. no name HISS-ENZRXN (HISTIDINE--TRNA-LIGASE-RXN)
   a tRNAhis + ATP + L-histidine => AMP + diphosphate + an L-histidyl-[tRNAhis]  (CCO-CYTOSOL)
   Genes: PcarLCP05634S1121-1g10957

11. no name ASPS-ENZRXN (ASPARTATE--TRNA-LIGASE-RXN)
   L-aspartate + ATP + tRNAasp => AMP + diphosphate + an L-aspartyl-[tRNAasp]  (CCO-CYTOSOL)
   Genes: PcarLCP05634S0031-1g01077 or PcarLCP05634S0121-1g03216 or PcarLCP05634S0538-1g08078

12. no name PHES-ENZRXN (PHENYLALANINE--TRNA-LIGASE-RXN)
   ATP + a tRNAphe + L-phenylalanine => an L-phenylalanyl-[tRNAphe] + AMP + diphosphate  (CCO-CYTOSOL)
   Genes: PcarLCP05634S0088-2g02527

13. no name TYRS-ENZRXN (TYROSINE--TRNA-LIGASE-RXN)
   L-tyrosine + a tRNAtyr + ATP => diphosphate + an L-tyrosyl-[tRNAtyr] + AMP  (CCO-CYTOSOL)
   Genes: PcarLCP05634S0031-1g01088

14. no name LYSS-ENZRXN (LYSINE--TRNA-LIGASE-RXN)
   ATP + a tRNAlys + L-lysine => AMP + diphosphate + an L-lysyl-[tRNAlys]  (CCO-CYTOSOL)
   Genes: PcarLCP05634S0636-1g08784

15. no name ARGS-ENZRXN (ARGININE--TRNA-LIGASE-RXN)
   ATP + L-arginine + a tRNAarg => AMP + diphosphate + an L-arginyl-[tRNAarg]  (CCO-CYTOSOL)
   Genes: PcarLCP05634S0917-5g10241

16. no name PROS-ENZRXN (PROLINE--TRNA-LIGASE-RXN)
   a tRNApro + ATP + L-proline => AMP + an L-prolyl-[tRNApro] + diphosphate  (CCO-CYTOSOL)
   Genes: PcarLCP05634S0074-1g02203

17. no name ILES-ENZRXN (ISOLEUCINE--TRNA-LIGASE-RXN)
   L-isoleucine + ATP + a tRNAile => AMP + an L-isoleucyl-[tRNAile] + diphosphate  (CCO-CYTOSOL)
   Genes: PcarLCP05634S0083-3g02419

Genes: PcarLCP05634S1817-1g12842, PcarLCP05634S0134-2g03451, PcarLCP05634S1145-2g11050, PcarLCP05634S0428-1g07156, PcarLCP05634S0579-2g08383, PcarLCP05634S0048-3g01581, PcarLCP05634S0026-3g00946, PcarLCP05634S0117-5g03146, PcarLCP05634S0245-1g05129, PcarLCP05634S0441-1g07270, PcarLCP05634S1121-1g10957, PcarLCP05634S0031-1g01077, PcarLCP05634S0121-1g03216, PcarLCP05634S0538-1g08078, PcarLCP05634S0088-2g02527, PcarLCP05634S0031-1g01088, PcarLCP05634S0636-1g08784, PcarLCP05634S0917-5g10241, PcarLCP05634S0074-1g02203, PcarLCP05634S0083-3g02419